Organism: Alteromonas pelagimontana. Proteins placed by automatic annotation (unreviewed entries).

Member: anhydro-N-acetylmuramic acid kinase (EC 2.7.1.170). Genes: anmK (CA267_004640, A0A6M4MDA6)
  1,6-anhydro-N-acetyl-beta-muramate + ATP + H2O = N-acetyl-D-muramate 6-phosphate + ADP + H(+) [RHEA:24952]
Member: N-acetylmuramic acid 6-phosphate etherase (EC 4.2.1.126). Genes: murQ (CA267_006595, A0A6M4MB78)
  N-acetyl-D-muramate 6-phosphate + H2O = N-acetyl-D-glucosamine 6-phosphate + (R)-lactate [RHEA:26410]

Pathway: 1,6-anhydro-N-acetylmuramate degradation (amino-sugar metabolism) in Alteromonas pelagimontana.
